Pathway: Steroid degradation - Deinococcus radiophilus
KEGG pathway drd00984
Organism: Deinococcus radiophilus (Prokaryotes > Bacteria > Deinococcota > Deinococcus)
The steps and any description are KEGG's general ones. This genome's genes are matched to them by orthology.
Class: Metabolism > Xenobiotics biodegradation and metabolism

[Reactions]
* 3-[(3aS,4S,5R,7aS)-5-Hydroxy-7a-methyl-1-oxooctahydro-1H-inden-4-yl]-3-oxopropanoyl-CoA => Acetyl-CoA + (3aS,4S,5R,7aS)-5-Hydroxy-7a-methyl-1-oxooctahydro-1H-indene-4-carboxyl-CoA. 3-[(3aS,4S,5R,7aS)-5-Hydroxy-7a-methyl-1-oxooctahydro-1H-inden-4-yl]-3-oxopropanoyl-CoA + CoA <=> (3aS,4S,5R,7aS)-5-Hydroxy-7a-methyl-1-oxooctahydro-1H-indene-4-carboxyl-CoA + Acetyl-CoA (R13479, EC 2.3.1.16). Catalysed by acetyl-CoA acyltransferase: LMT64_00730.
* 9-Carboxy-6-methyl-3,7-dioxononanoyl-CoA => Acetyl-CoA + 7-Carboxy-4-methyl-5-oxoheptanoyl-CoA. 9-Carboxy-6-methyl-3,7-dioxononanoyl-CoA + CoA <=> 7-Carboxy-4-methyl-5-oxoheptanoyl-CoA + Acetyl-CoA (R13483, EC 2.3.1.16). Catalysed by acetyl-CoA acyltransferase: LMT64_00730.
* 3,24-Dioxocholest-4-en-26-oyl-CoA => Propanoyl-CoA + 3-Oxochol-4-en-24-oyl-CoA. 3,24-Dioxocholest-4-en-26-oyl-CoA + CoA <=> 3-Oxochol-4-en-24-oyl-CoA + Propanoyl-CoA (R13467, EC 2.3.1.16). Catalysed by acetyl-CoA acyltransferase: LMT64_00730.
* 3,22-Dioxochol-4-en-24-oyl-CoA => Acetyl-CoA + 3-Oxopregnene-20-carboxyl-CoA. 3,22-Dioxochol-4-en-24-oyl-CoA + CoA <=> 3-Oxopregnene-20-carboxyl-CoA + Acetyl-CoA (R13471, EC 2.3.1.16). Catalysed by acetyl-CoA acyltransferase: LMT64_00730.
